Pathway: Ubiquinone and other terpenoid-quinone biosynthesis - Psychroflexus sp. ALD_RP9
KEGG pathway psyd00130
Organism: Psychroflexus sp. ALD_RP9 (Prokaryotes > Bacteria > Bacteroidota > Psychroflexus)
Projected from a reference pathway through KEGG orthologs, so not all of it need apply to this organism.
Only part of this genome's gene assignments is listed here.
Class: Metabolism > Metabolism of cofactors and vitamins

Ubiquinone (UQ), also called coenzyme Q, and plastoquinone (PQ) are electron carriers in oxidative phosphorylation and photosynthesis, respectively. The quinoid nucleus of ubiquinone is derived from the shikimate pathway; 4-hydroxybenzoate is directly formed from chorismate in bacteria, while it can be formed from either chorismate or tyrosine in yeast. The following biosynthesis of terpenoid moiety involves reactions of prenylation, decarboxylation, and three hydroxylations alternating with three methylations. The order of these reactions are somewhat different between bacteria and yeast. Phylloquinone (vitamin K1), menaquinone (vitamin K2), and tocopherol (vitamin E) are fat-soluble vitamins. Phylloquinone is a compound present in all photosynthetic plants serving as a cofactor for photosystem I-mediated electron transport. Menaquinone is an obligatory component of the electron-transfer pathway in bacteria.

Menaquinone biosynthesis, chorismate (+ polyprenyl-PP) => menaquinol (module M00116, partly present):
Step 1: Chorismate <=> Isochorismate (R01717, EC 5.4.4.2). Catalysed by isochorismate synthase: IMZ30_01580.
Step 2: Isochorismate => 2-Succinyl-5-enolpyruvyl-6-hydroxy-3-cyclohexene-1-carboxylate. Isochorismate + 2-Oxoglutarate <=> 2-Succinyl-5-enolpyruvyl-6-hydroxy-3-cyclohexene-1-carboxylate + CO2 (R08165, EC 2.2.1.9). Catalysed by 2-succinyl-5-enolpyruvyl-6-hydroxy-3-cyclohexene-1-carboxylate synthase: menD (IMZ30_01575).
Step 3: 2-Succinyl-5-enolpyruvyl-6-hydroxy-3-cyclohexene-1-carboxylate => (1R,6R)-6-Hydroxy-2-succinylcyclohexa-2,4-diene-1-carboxylate. Reaction R08166.
Step 4: (1R,6R)-6-Hydroxy-2-succinylcyclohexa-2,4-diene-1-carboxylate => 2-Succinylbenzoate. 2-Succinylbenzoate + H2O <=> (1R,6R)-6-Hydroxy-2-succinylcyclohexa-2,4-diene-1-carboxylate (R04031, EC 4.2.1.113). Catalysed by o-succinylbenzoate synthase: IMZ30_00440.
Step 5: 2-Succinylbenzoate => 2-Succinylbenzoyl-CoA. ATP + 2-Succinylbenzoate + CoA <=> AMP + Diphosphate + 2-Succinylbenzoyl-CoA (R04030, EC 6.2.1.26). Catalysed by o-succinylbenzoate---CoA ligase: IMZ30_00430.
Step 6: 2-Succinylbenzoyl-CoA <=> 1,4-Dihydroxy-2-naphthoyl-CoA. 2-Succinylbenzoyl-CoA <=> 1,4-Dihydroxy-2-naphthoyl-CoA + H2O (R07263, EC 4.1.3.36). Catalysed by naphthoate synthase: IMZ30_00685.
Step 7: 1,4-Dihydroxy-2-naphthoyl-CoA => 1,4-Dihydroxy-2-naphthoate. 1,4-Dihydroxy-2-naphthoyl-CoA + H2O <=> 1,4-Dihydroxy-2-naphthoate + CoA (R07262, EC 3.1.2.28). Catalysed by 1,4-dihydroxy-2-naphthoyl-CoA hydrolase: IMZ30_01585.
Step 8: 1,4-Dihydroxy-2-naphthoate + all-trans-Polyprenyl diphosphate => Demethylmenaquinol. all-trans-Polyprenyl diphosphate + 1,4-Dihydroxy-2-naphthoate <=> Demethylmenaquinol + Diphosphate + CO2 (R10757, EC 2.5.1.74). Catalysed by 1,4-dihydroxy-2-naphthoate polyprenyltransferase: menA (IMZ30_09775).
Step 9: Demethylmenaquinol => Menaquinol. Demethylmenaquinol + S-Adenosyl-L-methionine <=> Menaquinol + S-Adenosyl-L-homocysteine (R09736, EC 2.1.1.163). Catalysed by demethylmenaquinone methyltransferase / 2-methoxy-6-polyprenyl-1,4-benzoquinol methylase: ubiE (IMZ30_10285).

Further reactions:
- 2-Methoxy-6-all-trans-polyprenyl-1,4-benzoquinol => 5-Methoxy-2-methyl-3-(all-trans-polyprenyl)benzene-1,4-diol. S-Adenosyl-L-methionine + 2-Methoxy-6-all-trans-polyprenyl-1,4-benzoquinol <=> S-Adenosyl-L-homocysteine + 5-Methoxy-2-methyl-3-(all-trans-polyprenyl)benzene-1,4-diol (R09737, EC 2.1.1.201). Catalysed by demethylmenaquinone methyltransferase / 2-methoxy-6-polyprenyl-1,4-benzoquinol methylase: ubiE.
- 3-(4-Hydroxyphenyl)pyruvate => Homogentisate. 3-(4-Hydroxyphenyl)pyruvate + Oxygen <=> Homogentisate + CO2 (R02521, EC 1.13.11.27). Catalysed by 4-hydroxyphenylpyruvate dioxygenase: hppD (IMZ30_04310).
- 2-Polyprenyl-6-methoxy-1,4-benzoquinone + S-Adenosyl-L-methionine <=> 2-Polyprenyl-3-methyl-6-methoxy-1,4-benzoquinone + S-Adenosyl-L-homocysteine (R08774). Catalysed by demethylmenaquinone methyltransferase / 2-methoxy-6-polyprenyl-1,4-benzoquinol methylase: ubiE.
